L-methionine biosynthesis via salvage pathway in Glycine soja

Class: Amino-acid biosynthesis. Proteins placed by automatic annotation (unreviewed entries).

Sub-pathway: L-methionine from S-methyl-5-thio-alpha-D-ribose 1-phosphate
Step 1 of 6: S-methyl-5-thioribose-1-phosphate isomerase (EC 5.3.1.23). Genes: D0Y65_023422 (A0A0B2PT75)
  5-(methylsulfanyl)-alpha-D-ribose 1-phosphate = 5-(methylsulfanyl)-D-ribulose 1-phosphate [RHEA:19989]
Step 3 of 6: acireductone synthase (EC 3.1.3.77); methylthioribulose 1-phosphate dehydratase (EC 4.2.1.109). Genes: D0Y65_035197 (A0A445HTX0), D0Y65_031974 (A0A445IAX0), D0Y65_015601 (A0A445KDP1)
  5-methylsulfanyl-2,3-dioxopentyl phosphate + H2O = 1,2-dihydroxy-5-(methylsulfanyl)pent-1-en-3-one + phosphate [RHEA:21700]
  5-(methylsulfanyl)-D-ribulose 1-phosphate = 5-methylsulfanyl-2,3-dioxopentyl phosphate + H2O [RHEA:15549]
Step 5 of 6: acireductone dioxygenase (Ni(2+)-requiring) (EC 1.13.11.53); acireductone dioxygenase (Fe(2+)-requiring) (EC 1.13.11.54). Genes: D0Y65_028013 (A0A445IS72)
  1,2-dihydroxy-5-(methylsulfanyl)pent-1-en-3-one + O2 = 3-(methylsulfanyl)propanoate + CO + formate + 2 H(+) [RHEA:14161]
  1,2-dihydroxy-5-(methylsulfanyl)pent-1-en-3-one + O2 = 4-methylsulfanyl-2-oxobutanoate + formate + 2 H(+) [RHEA:24504]
Step 5 of 6: acireductone dioxygenase (Fe(2+)-requiring) (EC 1.13.11.54); acireductone dioxygenase (Ni(2+)-requiring) (EC 1.13.11.53). Genes: D0Y65_054168 (A0A445F596), D0Y65_054169 (A0A445F5I1), D0Y65_028011 (A0A445ISC2)
  1,2-dihydroxy-5-(methylsulfanyl)pent-1-en-3-one + O2 = 4-methylsulfanyl-2-oxobutanoate + formate + 2 H(+) [RHEA:24504]
  1,2-dihydroxy-5-(methylsulfanyl)pent-1-en-3-one + O2 = 3-(methylsulfanyl)propanoate + CO + formate + 2 H(+) [RHEA:14161]
